Organism: Streptomyces xanthii. Proteins placed by automatic annotation (unreviewed entries).

Sub-pathway: L-homoserine from L-aspartate
Step 1 of 3: aspartate kinase (EC 2.7.2.4). Genes: IAG42_18950 (A0A7H1B9R2)
  L-aspartate + ATP = 4-phospho-L-aspartate + ADP [RHEA:23776]
Step 2 of 3: aspartate-semialdehyde dehydrogenase (EC 1.2.1.11). Genes: asd (IAG42_18955, A0A7H1B9R3), asd (IAG42_23440, A0A7H1BBY4), asd (IAG42_37085, A0A7H1BKV3)
  L-aspartate 4-semialdehyde + phosphate + NADP(+) = 4-phospho-L-aspartate + NADPH + H(+) [RHEA:24284]
Step 3 of 3: homoserine dehydrogenase (EC 1.1.1.3). Genes: IAG42_11140 (A0A7H1B5X0)
  L-homoserine + NAD(+) = L-aspartate 4-semialdehyde + NADH + H(+) [RHEA:15757]
  L-homoserine + NADP(+) = L-aspartate 4-semialdehyde + NADPH + H(+) [RHEA:15761]

Sub-pathway: L-methionine from L-homocysteine (MetH route)
Step 1 of 1: methionine synthase (EC 2.1.1.13). Genes: metH (IAG42_28815, A0A7H1BEQ1), metH (IAG42_36520, A0A7H1BKK3)
  (6S)-5-methyl-5,6,7,8-tetrahydrofolate + L-homocysteine = (6S)-5,6,7,8-tetrahydrofolate + L-methionine [RHEA:11172]

Pathway: L-methionine biosynthesis via de novo pathway (amino-acid biosynthesis) in Streptomyces xanthii.
